Organism: Nitrosomonas nitrosa. Proteins placed by automatic annotation (unreviewed entries).

Sub-pathway: L-tryptophan from chorismate
Step 1 of 5: anthranilate synthase (EC 4.1.3.27). Genes: trpE (SAMN05421880_12410, A0A1I4SF01)
  chorismate + L-glutamine = anthranilate + pyruvate + L-glutamate + H(+) [RHEA:21732]
Step 2 of 5: anthranilate phosphoribosyltransferase (EC 2.4.2.18). Genes: trpD (SAMN05421880_12430, A0A1I4SGT2)
  N-(5-phospho-beta-D-ribosyl)anthranilate + diphosphate = 5-phospho-alpha-D-ribose 1-diphosphate + anthranilate [RHEA:11768]
Step 3 of 5: phosphoribosylanthranilate isomerase (EC 5.3.1.24). Genes: trpF (SAMN05421880_11259, A0A1I4PRV0)
  N-(5-phospho-beta-D-ribosyl)anthranilate = 1-(2-carboxyphenylamino)-1-deoxy-D-ribulose 5-phosphate [RHEA:21540]
Step 4 of 5: indole-3-glycerol-phosphate synthase (EC 4.1.1.48). Genes: trpC (SAMN05421880_12429, A0A1I4SG87)
  1-(2-carboxyphenylamino)-1-deoxy-D-ribulose 5-phosphate + H(+) = (1S,2R)-1-C-(indol-3-yl)glycerol 3-phosphate + CO2 + H2O [RHEA:23476]
Step 5 of 5: tryptophan synthase (EC 4.2.1.20). Genes: trpA (SAMN05421880_11257, A0A1I4PRR2), trpB (SAMN05421880_11258, A0A1I4PSX3)
  (1S,2R)-1-C-(indol-3-yl)glycerol 3-phosphate + L-serine = D-glyceraldehyde 3-phosphate + L-tryptophan + H2O [RHEA:10532]

Pathway: L-tryptophan biosynthesis (amino-acid biosynthesis) in Nitrosomonas nitrosa.
